Biotin metabolism - Streptomyces kanamyceticus
KEGG pathway ska00780
Organism: Streptomyces kanamyceticus (Prokaryotes > Bacteria > Actinomycetota > Streptomyces)
Projected from a reference pathway through KEGG orthologs, so not all of it need apply to this organism.
Class: Metabolism > Metabolism of cofactors and vitamins

Biotin biosynthesis, pimeloyl-ACP/CoA => biotin (module M00123, complete in this genome)
Step 1: Pimeloyl-[acyl-carrier protein] => 8-Amino-7-oxononanoate. Pimeloyl-[acyl-carrier protein] + L-Alanine <=> 8-Amino-7-oxononanoate + Acyl-carrier protein + CO2 (R10124, EC 2.3.1.47). Catalysed by 8-amino-7-oxononanoate synthase: CP970_40965.
Step 2: New starting compound: Pimeloyl-CoA => 8-Amino-7-oxononanoate. Pimeloyl-CoA + L-Alanine <=> 8-Amino-7-oxononanoate + CoA + CO2 (R03210, EC 2.3.1.47). Catalysed by 8-amino-7-oxononanoate synthase: CP970_40965.
Step 3: 8-Amino-7-oxononanoate => 7,8-Diaminononanoate. S-Adenosyl-L-methionine + 8-Amino-7-oxononanoate <=> S-Adenosyl-4-methylthio-2-oxobutanoate + 7,8-Diaminononanoate (R03231, EC 2.6.1.62). Catalysed by adenosylmethionine---8-amino-7-oxononanoate aminotransferase: CP970_40955.
Step 4: 7,8-Diaminononanoate => Dethiobiotin. ATP + 7,8-Diaminononanoate + CO2 <=> ADP + Orthophosphate + Dethiobiotin (R03182, EC 6.3.3.3). Catalysed by dethiobiotin synthetase: bioD (CP970_40950).
Step 5: Dethiobiotin => Biotin. Dethiobiotin + Sulfur donor + 2 S-Adenosyl-L-methionine + 2 e- + 2 H+ <=> Biotin + 2 L-Methionine + 2 5'-Deoxyadenosine (R01078, EC 2.8.1.6). Catalysed by biotin synthase: bioB (CP970_40960).

Further reactions
Malonyl-[acp] methyl ester => 3-Ketoglutaryl-[acp] methyl ester. Malonyl-[acp] methyl ester + Malonyl-[acyl-carrier protein] <=> 3-Ketoglutaryl-[acp] methyl ester + CO2 + Acyl-carrier protein (R10115, EC 2.3.1.179). Catalysed by 3-oxoacyl-[acyl-carrier-protein] synthase II: CP970_06970, CP970_07055, CP970_08605, CP970_18635, fabF (CP970_30145), CP970_38060, CP970_38065.
3-Ketoglutaryl-[acp] methyl ester => 3-Hydroxyglutaryl-[acp] methyl ester. 3-Ketoglutaryl-[acp] methyl ester + NADPH + H+ <=> 3-Hydroxyglutaryl-[acp] methyl ester + NADP+ (R10116, EC 1.1.1.100). Catalysed by 3-oxoacyl-[acyl-carrier protein] reductase: CP970_04105, CP970_07900, CP970_10230, CP970_11560, CP970_14335, CP970_18375, CP970_18585, CP970_33560, CP970_33925, fabG (CP970_34060), CP970_37425, CP970_38075, CP970_40350, CP970_40755, CP970_42520.
Glutaryl-[acp] methyl ester => 3-Ketopimeloyl-[acp] methyl ester. Glutaryl-[acp] methyl ester + Malonyl-[acyl-carrier protein] <=> 3-Ketopimeloyl-[acp] methyl ester + CO2 + Acyl-carrier protein (R10119, EC 2.3.1.179). Catalysed by 3-oxoacyl-[acyl-carrier-protein] synthase II: CP970_06970, CP970_07055, CP970_08605, CP970_18635, fabF, CP970_38060, CP970_38065.
3-Ketopimeloyl-[acp] methyl ester => 3-Hydroxypimeloyl-[acp] methyl ester. 3-Ketopimeloyl-[acp] methyl ester + NADPH + H+ <=> 3-Hydroxypimeloyl-[acp] methyl ester + NADP+ (R10120, EC 1.1.1.100). Catalysed by 3-oxoacyl-[acyl-carrier protein] reductase: CP970_04105, CP970_07900, CP970_10230, CP970_11560, CP970_14335, CP970_18375, CP970_18585, CP970_33560, CP970_33925, fabG, CP970_37425, CP970_38075, CP970_40350, CP970_40755, CP970_42520.
8-Amino-7-(carboxyamino)nonanoate => Dethiobiotin. 8-Amino-7-(carboxyamino)nonanoate + ATP <=> Dethiobiotin + ADP + Orthophosphate (R12934, EC 6.3.3.3). Catalysed by dethiobiotin synthetase: bioD.
Biotin => Biotinyl-5'-AMP. ATP + Biotin <=> Diphosphate + Biotinyl-5'-AMP (R01074, EC 6.3.4.15). Catalysed by BirA family transcriptional regulator, biotin operon repressor / biotin---[acetyl-CoA-carboxylase] ligase: CP970_15975.
Biotinyl-5'-AMP => Holo-[carboxylase]. Biotinyl-5'-AMP + Apo-[carboxylase] <=> AMP + Holo-[carboxylase] (R05145, EC 6.3.4.15). Catalysed by BirA family transcriptional regulator, biotin operon repressor / biotin---[acetyl-CoA-carboxylase] ligase: CP970_15975.

Modules complete in this genome
Biotin biosynthesis, pimeloyl-ACP/CoA => biotin (M00123)
